Organism: Rattus norvegicus (translated from human by orthology)

Regulation collected from pathway and interaction resources:
Cntn5 (Contactin-5) acts on [this gene product] [Cellinker, Wojtowicz2020; PMID 32822567]

Target: Tmem81
Identifier: Q6AXW8
Protein name: Transmembrane protein 81